L-phenylalanine biosynthesis in Thermothielavioides terrestris NRRL 8126

Class: Amino-acid biosynthesis. Proteins placed by automatic annotation (unreviewed entries).

Other members. Genes: THITE_2053401 (G2RAX5)
